MapMan bin: Protein translocation > nucleus > nuclear pore complex (NPC) > outer ring > scaffold nucleoporin (SEH1)
Species: Physcomitrium patens
Database: MapMan bin assignment (MapMan store resource 542)
Identifier: 23.5.1.1.7
Parent bin: Protein translocation > nucleus > nuclear pore complex (NPC) > outer ring

Genes assigned to this bin (1):
- pp3c5_28960v3.1
